FAD biosynthesis in Kaistella treverensis

Class: Cofactor biosynthesis. Proteins placed by automatic annotation (unreviewed entries).

Sub-pathway: FAD from FMN
Step 1 of 1: FAD synthase (EC 2.7.7.2); riboflavin kinase (EC 2.7.1.26). Genes: SAMN05421638_0516 (A0A1I3K0I2)
  FMN + ATP + H(+) = FAD + diphosphate [RHEA:17237]
  riboflavin + ATP = FMN + ADP + H(+) [RHEA:14357]
